Tryptophan metabolism in Pectobacterium wasabiae (strain WPP163)
Subsystem of Path2Models BMID000000141064, a genome-scale metabolic model of Pectobacterium wasabiae (strain WPP163). It holds 5 reactions and 5 genes.
The model assigns no subsystems; reactions are grouped by the KEGG pathway of their KEGG reaction, so a group may be only a fragment of its pathway. Arrows are two-way because the pipeline did not curate directions.

reaction | equation | compartment | EC | gene rule | PMID
(S)-3-Hydroxybutanoyl-CoA hydro-lyase | H2O + crotonoyl-CoA(4-) <-> (S)-3-hydroxybutanoyl-CoA(4-) | intracellular | 4.2.1.-, 4.2.1.116, 4.2.1.17, 4.2.1.55 | Pecwa_1444 or Pecwa_4234 | -
(S)-3-Hydroxybutanoyl-CoA:NAD+ oxidoreductase | H(+) + NADH(2-) + acetoacetyl-CoA(4-) <-> (S)-3-hydroxybutanoyl-CoA(4-) + NAD(+) | intracellular | 1.1.1.157, 1.1.1.211, 1.1.1.35 | Pecwa_1444 or Pecwa_4234 | -
2-oxoadipate dehydrogenase complex | CoA + 2-oxoadipate(2-) + NAD(+) <-> NADH(2-) + CO(2) + glutaryl-CoA(5-) | intracellular | 1.2.1.52, 1.2.4.2, 1.8.1.4, 2.3.1.61 | Pecwa_3100 | -
Acetyl-CoA:acetyl-CoA C-acetyltransferase | CoA + acetoacetyl-CoA(4-) <-> 2 acetyl-CoA(4-) | intracellular | 2.3.1.16, 2.3.1.9 | Pecwa_3171 | -
R02670 | 2 H(+) + 2 hydrogen peroxide + 2 superoxide + Cinnavalininate <-> 2 3-hydroxyanthranilate + 4 dioxygen | intracellular | 1.11.1.21, 1.11.1.6 | Pecwa_2689 | -

Genes: Pecwa_1444, Pecwa_4234, Pecwa_3171, Pecwa_3100, Pecwa_2689